Organism: Bacillus anthracis. Proteins placed by automatic annotation (unreviewed entries).

Sub-pathway: XMP from IMP
Step 1 of 1: IMP dehydrogenase (EC 1.1.1.205). Genes: guaB (BA_0008, A0A1T3UHS7), guaB (GBAA_0008, A0A6L8P2U9)
  IMP + NAD(+) + H2O = XMP + NADH + H(+) [RHEA:11708]

Pathway: XMP biosynthesis via de novo pathway (purine metabolism) in Bacillus anthracis.
